A KEGG organism pathway
Organism: Streptococcus suis D12 (serotype 9) (Prokaryotes > Bacteria > Bacilli > Streptococcus)
The steps and any description are KEGG's general ones. This genome's genes are matched to them by orthology.

[Reactions]
  Acetyl-CoA => Acetoacetyl-CoA. 2 Acetyl-CoA <=> CoA + Acetoacetyl-CoA (R00238, EC 2.3.1.9). Catalysed by acetyl-CoA C-acetyltransferase: SSUD12_1595.
  2-Phosphoglycolate => Glycolate. 2-Phosphoglycolate + H2O <=> Glycolate + Orthophosphate (R01334, EC 3.1.3.18). Catalysed by phosphoglycolate phosphatase: SSUD12_1480.
  Glycine => L-Serine. 5,10-Methylenetetrahydrofolate + Glycine + H2O <=> Tetrahydrofolate + L-Serine (R00945, EC 2.1.2.1). Catalysed by glycine hydroxymethyltransferase: glyA (SSUD12_0939).
  Glycine => Ammonia. Glycine + Tetrahydrofolate + NAD+ <=> 5,10-Methylenetetrahydrofolate + Ammonia + CO2 + NADH + H+ (R01221, EC 1.4.1.27). Catalysed by dihydrolipoyl dehydrogenase: SSUD12_1812.
  Acetyl-CoA + Oxaloacetate <=> Citrate. Citrate + CoA <=> Acetyl-CoA + H2O + Oxaloacetate (R00351, EC 2.3.3.5). Catalysed by 2-methylcitrate synthase: SSUD12_0731.
  Citrate <=> cis-Aconitate. Citrate <=> cis-Aconitate + H2O (R01325, EC 4.2.1.3). Catalysed by aconitate hydratase A / 2-methylisocitrate dehydratase: acnA (SSUD12_0730).
  cis-Aconitate <=> Isocitrate. Isocitrate <=> cis-Aconitate + H2O (R01900, EC 4.2.1.3). Catalysed by aconitate hydratase A / 2-methylisocitrate dehydratase: acnA.
  L-Glutamate => L-Glutamine. ATP + L-Glutamate + Ammonia <=> ADP + Orthophosphate + L-Glutamine (R00253, EC 6.3.1.2). Catalysed by glutamine synthetase: SSUD12_0155.
  D-Glycerate => 2-Phospho-D-glycerate. D-Glycerate + ATP <=> 2-Phospho-D-glycerate + ADP (R08572, EC 2.7.1.165). Catalysed by glycerate 2-kinase: SSUD12_1479.
  4-Hydroxy-2-oxoglutarate <=> Pyruvate + Glyoxylate (R00470, EC 4.1.3.42). Catalysed by 2-dehydro-3-deoxyphosphogluconate aldolase / (4S)-4-hydroxy-2-oxoglutarate aldolase: SSUD12_0770.

Name of this pathway: Glyoxylate and dicarboxylate metabolism - Streptococcus suis D12 (serotype 9)
KEGG pathway ssk00630
Class: Metabolism > Carbohydrate metabolism
